# Carbon fixation pathways in prokaryotes - Oscillibacter hominis
KEGG pathway ohi00720
Organism: Oscillibacter hominis (Prokaryotes > Bacteria > Clostridia > Oscillibacter)
Derived from the reference map by orthology, which does not show that the pathway is active here.
Only part of this genome's gene assignments is listed here.
Class: Metabolism > Energy metabolism

[Reactions]
* Acetyl-CoA => Malonyl-CoA. ATP + Acetyl-CoA + HCO3- <=> ADP + Orthophosphate + Malonyl-CoA (R00742, EC 6.4.1.2). Catalysed by acetyl-CoA carboxylase, biotin carboxylase subunit: accC (H8790_08160); acetyl-CoA carboxylase biotin carboxyl carrier protein: H8790_08155.
* Fumarate <=> (S)-Malate. (S)-Malate <=> Fumarate + H2O (R01082, EC 4.2.1.2). Catalysed by fumarate hydratase, class II: fumC (H8790_00005).
* Acetyl-CoA => Pyruvate. 2 Reduced ferredoxin + Acetyl-CoA + CO2 + 2 H+ <=> 2 Oxidized ferredoxin + Pyruvate + CoA (R01196, EC 1.2.7.1). Catalysed by pyruvate ferredoxin oxidoreductase alpha subunit: porA (H8790_09380); 2-oxoisovalerate/pyruvate ferredoxin oxidoreductase gamma subunit: H8790_09390; pyruvate-ferredoxin/flavodoxin oxidoreductase: nifJ (H8790_12860).
* Acetyl-CoA => Pyruvate. Pyruvate + CoA + Oxidized flavodoxin <=> Acetyl-CoA + CO2 + Reduced flavodoxin (R10866, EC 1.2.8.1). Catalysed by pyruvate-ferredoxin/flavodoxin oxidoreductase: nifJ.
* 10-Formyltetrahydrofolate => 5,10-Methenyltetrahydrofolate. 5,10-Methenyltetrahydrofolate + H2O <=> 10-Formyltetrahydrofolate + H+ (R01655, EC 3.5.4.9). Catalysed by methylenetetrahydrofolate dehydrogenase (NADP+) / methenyltetrahydrofolate cyclohydrolase: folD (H8790_07135).
* 5,10-Methenyltetrahydrofolate => 5,10-Methylenetetrahydrofolate. 5,10-Methylenetetrahydrofolate + NADP+ <=> 5,10-Methenyltetrahydrofolate + NADPH (R01220, EC 1.5.1.5). Catalysed by methylenetetrahydrofolate dehydrogenase (NADP+) / methenyltetrahydrofolate cyclohydrolase: folD.
* Acetyl-CoA <=> Acetyl phosphate. Acetyl-CoA + Orthophosphate <=> CoA + Acetyl phosphate (R00230, EC 2.3.1.8). Catalysed by phosphate acetyltransferase: pta (H8790_12585).

[Modules complete in this genome]
* Phosphate acetyltransferase-acetate kinase pathway, acetyl-CoA => acetate (M00579)
